# Virion - Rotavirus - Pyrgilauda ruficollis (rufous-necked snowfinch)
KEGG pathway pruf03271
Organism: Pyrgilauda ruficollis (rufous-necked snowfinch) (Eukaryotes > Animals > Birds > Passeriformes)
Projected from a reference pathway through KEGG orthologs, so not all of it need apply to this organism.
Class: Genetic Information Processing > Information processing in viruses

## Genes
* ITGB1 (121364220): integrin beta-1 isoform X1 [K05719]
* ITGA2 (121355334): integrin alpha-2 [K06481]
